# Folate transport and metabolism - Periplaneta americana (American cockroach)
KEGG pathway pame04981
Organism: Periplaneta americana (American cockroach) (Eukaryotes > Animals > Insects > other Insecta)
Projected from a reference pathway through KEGG orthologs, so not all of it need apply to this organism.
Class: Organismal Systems > Digestive system

## Genes
* 138700058: proton-coupled folate transporter-like [K14613]
* 138706076: probable peptidoglycan muropeptide transporter SLC46 isoform X1 [K14613]
* 138706077: probable peptidoglycan muropeptide transporter SLC46 isoform X1 [K14613]
* 138706091: probable peptidoglycan muropeptide transporter SLC46 [K14613]
* 138692549: 5-formyltetrahydrofolate cyclo-ligase-like [K01934; EC 6.3.3.2]
* 138692627: 5-formyltetrahydrofolate cyclo-ligase-like isoform X1 [K01934; EC 6.3.3.2]
* pug (138709150): (RefSeq) C-1-tetrahydrofolate synthase, cytoplasmic isoform X1 [K00288; EC 1.5.1.5, 3.5.4.9, 6.3.4.3]
* 138706734: ATP-binding cassette sub-family
